# Fructose and mannose metabolism - Mycoplasmopsis columbina
KEGG pathway mcom00051
Organism: Mycoplasmopsis columbina (Prokaryotes > Bacteria > Mycoplasmatota > Mycoplasmopsis)
Derived from the reference map by orthology, which does not show that the pathway is active here.
Only part of this genome's gene assignments is listed here.
Class: Metabolism > Carbohydrate metabolism

[Reactions]
* D-Glyceraldehyde 3-phosphate <=> Glycerone phosphate (R01015, EC 5.3.1.1). Catalysed by triosephosphate isomerase (TIM): tpiA (NCTC10178_00346).
* D-Allose 6-phosphate <=> D-Allulose 6-phosphate (R09030, EC 5.3.1.6). Catalysed by ribose 5-phosphate isomerase B: rpiB (NCTC10178_00600).
